Amino acid metabolism > degradation > gamma-aminobutyrate (GABA)
Ananas comosus, MapMan bin assignment (PLAZA 5.0)

Identifier: 4.2.2
Parent bin: Amino acid metabolism > degradation
Child terms with annotated genes: Amino acid metabolism > degradation > gamma-aminobutyrate (GABA) > gamma-aminobutyric acid pyruvate transaminase (1); Amino acid metabolism > degradation > gamma-aminobutyrate (GABA) > succinate formation (1); Amino acid metabolism > degradation > gamma-aminobutyrate (GABA) > gamma-hydroxybutyrate formation (2)

Amino acid metabolism > degradation > gamma-aminobutyrate (GABA) > gamma-aminobutyric acid pyruvate transaminase (1):
- Aco007465

Amino acid metabolism > degradation > gamma-aminobutyrate (GABA) > succinate formation (1):
Aco006586

Amino acid metabolism > degradation > gamma-aminobutyrate (GABA) > gamma-hydroxybutyrate formation (2):
LOC109722606, LOC109723212
